Organism: Gottschalkia purinilytica. Proteins placed by automatic annotation (unreviewed entries).

Other members. Genes: lspA (CLPU_5c00340, A0A0L0WBB9)

Pathway: lipoprotein biosynthesis (signal peptide cleavage) (protein modification) in Gottschalkia purinilytica.
